Pentose phosphate pathway in Paenibacillus curdlanolyticus YK9

Class: Carbohydrate degradation. Proteins placed by automatic annotation (unreviewed entries).

Sub-pathway: D-ribose 5-phosphate from D-ribulose 5-phosphate (non-oxidative stage)
Step 1 of 1: ribose-5-phosphate isomerase (EC 5.3.1.6). Genes: rpiA (PaecuDRAFT_3449, E0ICR0)
  aldehydo-D-ribose 5-phosphate = D-ribulose 5-phosphate [RHEA:14657]

Sub-pathway: D-ribulose 5-phosphate from D-glucose 6-phosphate (oxidative stage)
Step 1 of 3: glucose-6-phosphate dehydrogenase (NADP(+)) (EC 1.1.1.49); glucose-6-phosphate dehydrogenase [NAD(P)(+)] (EC 1.1.1.363). Genes: zwf (PaecuDRAFT_1399, E0I6X7)
  D-glucose 6-phosphate + NADP(+) = 6-phospho-D-glucono-1,5-lactone + NADPH + H(+) [RHEA:15841]
Step 3 of 3: phosphogluconate dehydrogenase (NADP(+)-dependent, decarboxylating) (EC 1.1.1.44). Genes: PaecuDRAFT_0408 (E0I3N3)
  6-phospho-D-gluconate + NADP(+) = D-ribulose 5-phosphate + CO2 + NADPH [RHEA:10116]
